MapMan bin: Solute transport > carrier-mediated transport > BART superfamily > BASS family > 2-keto acid transporter (BAT)
Species: Avicennia marina
Database: MapMan bin assignment (PLAZA 5.0)
Identifier: 24.2.5.1.1
Parent bin: Solute transport > carrier-mediated transport > BART superfamily > BASS family

Genes assigned to this bin (6):
- MSTRG.12040
- MSTRG.12057
- MSTRG.14988
- MSTRG.17970
- MSTRG.25550
- MSTRG.27858
